A KEGG organism pathway
Organism: Mycolicibacterium sediminis (Prokaryotes > Bacteria > Actinomycetota > Mycolicibacterium)
Derived from the reference map by orthology, which does not show that the pathway is active here.

Reaction sequence 1 (genes listed for only part of it)
1) GTP => Formamidopyrimidine nucleoside triphosphate. GTP + H2O <=> Formamidopyrimidine nucleoside triphosphate (R00428, EC 3.5.4.16). Catalysed by GTP cyclohydrolase IA: folE (MSEDJ_03030).
2) Formamidopyrimidine nucleoside triphosphate => 2,5-Diaminopyrimidine nucleoside triphosphate. Formamidopyrimidine nucleoside triphosphate + H2O <=> 2,5-Diaminopyrimidine nucleoside triphosphate + Formate (R05046, EC 3.5.4.16). Catalysed by GTP cyclohydrolase IA: folE.
3) 2,5-Diaminopyrimidine nucleoside triphosphate <=> 2,5-Diamino-6-(5'-triphosphoryl-3',4'-trihydroxy-2'-oxopentyl)-amino-4-oxopyrimidine (R05048, EC 3.5.4.16). Catalysed by GTP cyclohydrolase IA: folE.
4) 2,5-Diamino-6-(5'-triphosphoryl-3',4'-trihydroxy-2'-oxopentyl)-amino-4-oxopyrimidine => 7,8-Dihydroneopterin 3'-triphosphate. 7,8-Dihydroneopterin 3'-triphosphate + H2O <=> 2,5-Diamino-6-(5'-triphosphoryl-3',4'-trihydroxy-2'-oxopentyl)-amino-4-oxopyrimidine (R04639, EC 3.5.4.16). Catalysed by GTP cyclohydrolase IA: folE.
5) 7,8-Dihydroneopterin 3'-triphosphate => Dihydroneopterin phosphate. Reaction R04638. No gene is listed for this step.
6) Dihydroneopterin phosphate => 7,8-Dihydroneopterin. Reaction R04621. No gene is listed for this step.
- Alternative to steps 5-6: 7,8-Dihydroneopterin 3'-triphosphate => 7,8-Dihydroneopterin. 7,8-Dihydroneopterin 3'-triphosphate + 3 H2O <=> 7,8-Dihydroneopterin + 3 Orthophosphate (R04620, EC 3.1.3.1). Catalysed by alkaline phosphatase: phoA (MSEDJ_52230).
7) 7,8-Dihydroneopterin => 6-(Hydroxymethyl)-7,8-dihydropterin. 7,8-Dihydroneopterin <=> Glycolaldehyde + 6-(Hydroxymethyl)-7,8-dihydropterin (R03504, EC 4.1.2.25). Catalysed by 7,8-dihydroneopterin aldolase/epimerase/oxygenase: folB (MSEDJ_03010).
8) 6-(Hydroxymethyl)-7,8-dihydropterin => 6-Hydroxymethyl-7,8-dihydropterin diphosphate. ATP + 6-(Hydroxymethyl)-7,8-dihydropterin <=> AMP + 6-Hydroxymethyl-7,8-dihydropterin diphosphate (R03503, EC 2.7.6.3). Catalysed by 2-amino-4-hydroxy-6-hydroxymethyldihydropteridine diphosphokinase: folK (MSEDJ_03000).
9) From the product of step 7: 6-(Hydroxymethyl)-7,8-dihydropterin => Dihydropteroate. 6-(Hydroxymethyl)-7,8-dihydropterin + 4-Aminobenzoate <=> Dihydropteroate + H2O (R03066, EC 2.5.1.15). Catalysed by dihydropteroate synthase: folP_1 (MSEDJ_03020), folP_2 (MSEDJ_53630).
10) From the product of step 8: 6-Hydroxymethyl-7,8-dihydropterin diphosphate => Dihydropteroate. 6-Hydroxymethyl-7,8-dihydropterin diphosphate + 4-Aminobenzoate <=> Diphosphate + Dihydropteroate (R03067, EC 2.5.1.15). Catalysed by dihydropteroate synthase: folP_1, folP_2.
11) Dihydropteroate => Dihydrofolate. ATP + Dihydropteroate + L-Glutamate <=> ADP + Orthophosphate + Dihydrofolate (R02237, EC 6.3.2.12, 6.3.2.17). Catalysed by dihydrofolate synthase / folylpolyglutamate synthase: MSEDJ_48860.
12) Dihydrofolate <=> Tetrahydrofolate. Tetrahydrofolate + NAD+ <=> Dihydrofolate + NADH + H+ (R00936, EC 1.5.1.3). Catalysed by dihydrofolate reductase: folA (MSEDJ_35240). Alternatively: Tetrahydrofolate + NADP+ <=> Dihydrofolate + NADPH + H+ (R00939, EC 1.5.1.3). Catalysed by dihydrofolate reductase: folA.

Reaction sequence 2 (genes listed for only part of it)
1) GTP => (8S)-3',8-Cyclo-7,8-dihydroguanosine 5'-triphosphate. GTP + S-Adenosyl-L-methionine + Reduced acceptor <=> (8S)-3',8-Cyclo-7,8-dihydroguanosine 5'-triphosphate + 5'-Deoxyadenosine + L-Methionine + Acceptor (R09394, EC 4.1.99.22). Catalysed by GTP 3',8-cyclase: moaA (MSEDJ_60090).
2) (8S)-3',8-Cyclo-7,8-dihydroguanosine 5'-triphosphate => Precursor Z. (8S)-3',8-Cyclo-7,8-dihydroguanosine 5'-triphosphate + H2O <=> Precursor Z + Diphosphate (R11372, EC 4.6.1.17). Catalysed by cyclic pyranopterin monophosphate synthase: moaC (MSEDJ_60140).
3) Precursor Z => Molybdopterin. Precursor Z + 2 Thiocarboxy-[sulfur-carrier protein] <=> Molybdopterin + 2 Sulfur-carrier protein (R09395, EC 2.8.1.12). Catalysed by molybdopterin synthase catalytic subunit: moaE (MSEDJ_60120).
4) Molybdopterin => Adenylated molybdopterin. Reaction R09726. No gene is listed for this step.
5) Adenylated molybdopterin => Molybdoenzyme molybdenum cofactor. Adenylated molybdopterin + Molybdate <=> Molybdoenzyme molybdenum cofactor + AMP + H2O (R09735, EC 2.10.1.1). Catalysed by molybdopterin molybdotransferase: MSEDJ_58100, MSEDJ_19490.

Further reactions
- GTP => 2,5-Diamino-6-(5-phospho-D-ribosylamino)pyrimidin-4(3H)-one. GTP + 4 H2O <=> Formate + 2,5-Diamino-6-(5-phospho-D-ribosylamino)pyrimidin-4(3H)-one + 2 Orthophosphate (R00425, EC 3.5.4.25). Catalysed by 3,4-dihydroxy 2-butanone 4-phosphate synthase / GTP cyclohydrolase II: ribAB (MSEDJ_37770).
- 7,8-Dihydroneopterin => 7,8-Dihydroxanthopterin. 7,8-Dihydroneopterin + Oxygen <=> 7,8-Dihydroxanthopterin + Formate + Glycolaldehyde (R11037, EC 1.13.11.81). Catalysed by 7,8-dihydroneopterin aldolase/epimerase/oxygenase: folB.
- 7,8-Dihydroneopterin <=> 7,8-Dihydromonapterin (R11073, EC 5.1.99.8). Catalysed by 7,8-dihydroneopterin aldolase/epimerase/oxygenase: folB.
- Dihydrofolate <=> Folate. Dihydrofolate + NAD+ <=> Folate + NADH + H+ (R02235, EC 1.5.1.3). Catalysed by dihydrofolate reductase: folA.
- Folate => Tetrahydrofolate. Tetrahydrofolate + 2 NAD+ <=> Folate + 2 NADH + 2 H+ (R00937, EC 1.5.1.3). Catalysed by dihydrofolate reductase: folA.
- Tetrahydrofolate <=> THF-L-glutamate. ATP + Tetrahydrofolate + L-Glutamate <=> ADP + Orthophosphate + THF-L-glutamate (R00942, EC 6.3.2.17). Catalysed by dihydrofolate synthase / folylpolyglutamate synthase: MSEDJ_48860.
- Folate => Tetrahydrofolate. Tetrahydrofolate + 2 NADP+ <=> Folate + 2 NADPH + 2 H+ (R00940, EC 1.5.1.3). Catalysed by dihydrofolate reductase: folA.
- Dihydrofolate <=> Folate. Dihydrofolate + NADP+ <=> Folate + NADPH + H+ (R02236, EC 1.5.1.3). Catalysed by dihydrofolate reductase: folA.
- 4a-Hydroxytetrahydrobiopterin => Dihydrobiopterin. 4a-Hydroxytetrahydrobiopterin <=> Dihydrobiopterin + H2O (R04734, EC 4.2.1.96). Catalysed by 4a-hydroxytetrahydrobiopterin dehydratase: MSEDJ_34830, MSEDJ_54280.
- 7,8-Dihydrobiopterin => Tetrahydrobiopterin. Tetrahydrobiopterin + NADP+ <=> 7,8-Dihydrobiopterin + NADPH + H+ (R11765, EC 1.5.1.3). Catalysed by dihydrofolate reductase: folA.
- Molybdoenzyme molybdenum cofactor => Guanylyl molybdenum cofactor. Molybdoenzyme molybdenum cofactor + GTP <=> Guanylyl molybdenum cofactor + Diphosphate (R11581, EC 2.7.7.77). Catalysed by molybdenum cofactor guanylyltransferase: mobA (MSEDJ_48980).
- Chorismate => 4-Amino-4-deoxychorismate. Chorismate + L-Glutamine <=> 4-Amino-4-deoxychorismate + L-Glutamate (R01716, EC 2.6.1.85). Catalysed by para-aminobenzoate synthetase component II: MSEDJ_13090; para-aminobenzoate synthetase component I: pabB (MSEDJ_57430).
- 4-Amino-4-deoxychorismate => 4-Aminobenzoate. 4-Amino-4-deoxychorismate <=> 4-Aminobenzoate + Pyruvate (R05553, EC 4.1.3.38). Catalysed by 4-amino-4-deoxychorismate lyase: MSEDJ_00610.
- THF-polyglutamate <=> THF-polyglutamate. ATP + THF-polyglutamate(n) + L-Glutamate <=> ADP + Orthophosphate + THF-polyglutamate(n+1) (R04241, EC 6.3.2.17). Catalysed by dihydrofolate synthase / folylpolyglutamate synthase: MSEDJ_48860.

Compounds on the reference map, across all species
GTP; Tetrahydrofolate; 5-Phospho-alpha-D-ribose 1-diphosphate; 4-Hydroxybenzoate; Chorismate; Glycolaldehyde; Dihydrobiopterin; Tetrahydrobiopterin; Dihydrofolate; Folate; 4-Aminobenzoate; Sepiapterin; Dihydropteroate; 5,6,7,8-Tetrahydromethanopterin; 6-(Hydroxymethyl)-7,8-dihydropterin; 2,5-Diamino-6-(5-phospho-D-ribosylamino)pyrimidin-4(3H)-one; Pyrimidodiazepine; 7,8-Dihydrobiopterin; THF-polyglutamate; 6-Pyruvoyltetrahydropterin; 6-Lactoyl-5,6,7,8-tetrahydropterin; 6-Hydroxymethyl-7,8-dihydropterin diphosphate; 7,8-Dihydroneopterin; 7,8-Dihydroneopterin 3'-triphosphate; Formamidopyrimidine nucleoside triphosphate; 2,5-Diaminopyrimidine nucleoside triphosphate; Molybdopterin; Dihydroneopterin phosphate; Neopterin; 7,8-Dihydromethanopterin; 2,5-Diamino-6-(5'-triphosphoryl-3',4'-trihydroxy-2'-oxopentyl)-amino-4-oxopyrimidine; Biopterin; THF-L-glutamate; 4-Amino-4-deoxychorismate; 4a-Hydroxytetrahydrobiopterin; 7-Cyano-7-carbaguanine; 7-Aminomethyl-7-carbaguanine; Molybdoenzyme molybdenum cofactor; Precursor Z; Tetrahydrosarcinapterin; Adenylated molybdopterin; Guanylyl molybdenum cofactor; 6-Carboxy-5,6,7,8-tetrahydropterin; 7-Carboxy-7-carbaguanine; L-threo-Tetrahydrobiopterin; 4-(beta-D-Ribofuranosyl)aniline 5'-phosphate; N-[(7,8-Dihydropterin-6-yl)methyl]-4-(beta-D-ribofuranosyl)aniline 5'-phosphate; 7,8-Dihydroneopterin 2'-phosphate; 7,8-Dihydroneopterin 2',3'-cyclic phosphate; 5,6,7,8-Tetrahydromonapterin; 7,8-Dihydromonapterin; 7,8-Dihydroxanthopterin; 7,8-Dihydromonapterin 3'-triphosphate; 4-(beta-D-Ribofuranosyl)phenol 5'-phosphate; (8S)-3',8-Cyclo-7,8-dihydroguanosine 5'-triphosphate; Cytidylyl molybdenum cofactor; Thio-molybdenum cofactor; 6-(1'-Hydroxy-2'-oxopropyl)-tetrahydropterin

This pathway is Folate biosynthesis - Mycolicibacterium sediminis.
KEGG pathway msei00790
Class: Metabolism > Metabolism of cofactors and vitamins

Modules complete in this genome
- Tetrahydrofolate biosynthesis, GTP => THF (M00126)

Related pathways
- Purine metabolism; Benzoate degradation; Phenylalanine, tyrosine and tryptophan biosynthesis; One carbon pool by folate; Methane metabolism
